Organism: Rhodoferax lacus. Proteins placed by automatic annotation (unreviewed entries).

Sub-pathway: lipid IV(A) from (3R)-3-hydroxytetradecanoyl-[acyl-carrier-protein] and UDP-N-acetyl-alpha-D-glucosamine
Step 1 of 6: acyl-[acyl-carrier-protein]--UDP-N-acetylglucosamine O-acyltransferase (EC 2.3.1.129). Genes: lpxA (DIC66_10665, A0A3E1RC53)
  a (3R)-hydroxyacyl-[ACP] + UDP-N-acetyl-alpha-D-glucosamine = a UDP-3-O-[(3R)-3-hydroxyacyl]-N-acetyl-alpha-D-glucosamine + holo-[ACP] [RHEA:67812]
Step 2 of 6: UDP-3-O-acyl-N-acetylglucosamine deacetylase (EC 3.5.1.108). Genes: lpxC (DIC66_15680, A0A3E1R9J0)
  a UDP-3-O-[(3R)-3-hydroxyacyl]-N-acetyl-alpha-D-glucosamine + H2O = a UDP-3-O-[(3R)-3-hydroxyacyl]-alpha-D-glucosamine + acetate [RHEA:67816]
Step 4 of 6: UDP-2,3-diacylglucosamine diphosphatase (EC 3.6.1.54). Genes: lpxH (DIC66_03065, A0A3E1RHK2)
  UDP-2-N,3-O-bis[(3R)-3-hydroxytetradecanoyl]-alpha-D-glucosamine + H2O = 2-N,3-O-bis[(3R)-3-hydroxytetradecanoyl]-alpha-D-glucosaminyl 1-phosphate + UMP + 2 H(+) [RHEA:25213]
Step 6 of 6: tetraacyldisaccharide 4'-kinase (EC 2.7.1.130). Genes: lpxK (DIC66_00720, A0A3E1RHY7)
  a lipid A disaccharide + ATP = a lipid IVA + ADP + H(+) [RHEA:67840]

Pathway: lipid IV(A) biosynthesis (glycolipid biosynthesis) in Rhodoferax lacus.
